One subsystem of AGORA2 Paeniclostridium sordellii UMC4404, a genome-scale metabolic model of Paeniclostridium sordellii UMC4404, version 2.01: 23 reactions and 17 genes.
Reactions are grouped by the subsystem they have in other AGORA2 strains.

1. 4-amino-4-deoxychorismate synthase, EC 2.6.1.85
   chorismate + L-glutamine -> 4-amino-4-deoxychorismate + L-glutamate  (cytoplasm)
   Genes: Paeniclostridium_sordellii_UMC4404__.RAST.CDS.562 or Paeniclostridium_sordellii_UMC4404__.RAST.CDS.997 or Paeniclostridium_sordellii_UMC4404__.RAST.CDS.998
   MetaNetX MNXR30623

2. 4-aminobenzoate synthase, EC 4.1.3.38
   4-amino-4-deoxychorismate -> 4-Aminobenzoate + H+ + Pyruvate  (cytoplasm)
   Genes: Paeniclostridium_sordellii_UMC4404__.RAST.CDS.999
   MetaNetX MNXR467

3. dihydropteroate synthase, EC 2.5.1.15
   2-Amino-4-hydroxy-6-hydroxymethyl-7,8-dihydropteridine + 4-Aminobenzoate -> Dihydropteroate + H2O  (cytoplasm)
   Genes: Paeniclostridium_sordellii_UMC4404__.RAST.CDS.1002
   MetaNetX MNXR1587

4. dihydrofolate synthase, EC 6.3.2.12
   ATP + Dihydropteroate + L-glutamate -> ADP + 7,8-Dihydrofolate + H+ + phosphate  (cytoplasm)
   Genes: Paeniclostridium_sordellii_UMC4404__.RAST.CDS.2830 and Paeniclostridium_sordellii_UMC4404__.RAST.CDS.2830
   MetaNetX MNXR32670

5. dihydrofolate reductase, EC 1.5.1.3
   7,8-Dihydrofolate + NADP+ <-> Folate + NADPH  (cytoplasm)
   Genes: Paeniclostridium_sordellii_UMC4404__.RAST.CDS.671
   MetaNetX MNXR2269

6. Dihydrofolate Reductase, EC 1.5.1.3
   7,8-Dihydrofolate + H+ + NADPH <-> NADP+ + 5,6,7,8-Tetrahydrofolate  (cytoplasm)
   Genes: Paeniclostridium_sordellii_UMC4404__.RAST.CDS.671
   Rhea 15012; KEGG R00939; MetaNetX MNXR97401

7. TetrahydrofolateL-glutamate gamma-ligase (ADP-forming), EC 6.3.2.17
   ATP + L-glutamate + 5,6,7,8-Tetrahydrofolate -> ADP + H+ + phosphate + Tetrahydrofolyl-[Glu](2)  (cytoplasm)
   Genes: Paeniclostridium_sordellii_UMC4404__.RAST.CDS.2830 and Paeniclostridium_sordellii_UMC4404__.RAST.CDS.2830
   MetaNetX MNXR82872

8. Formate-Tetrahydrofolate Ligase, EC 6.3.2.17
   ATP + Formate + 5,6,7,8-Tetrahydrofolate -> 10-Formyltetrahydrofolate + ADP + phosphate  (cytoplasm)
   Genes: Paeniclostridium_sordellii_UMC4404__.RAST.CDS.2986
   MetaNetX MNXR2319

9. Folylpolyglutamate Synthetase (10Fthf), EC 6.3.2.17
   10-Formyltetrahydrofolate + ATP + 4 L-glutamate -> 10-formyltetrahydrofolate-[Glu](5) + ADP + 3 H2O + H+ + phosphate  (cytoplasm)
   Genes: Paeniclostridium_sordellii_UMC4404__.RAST.CDS.2830 and Paeniclostridium_sordellii_UMC4404__.RAST.CDS.2830
   MetaNetX MNXR81305

10. Methenyltetrahydrofolate Cyclohydrolase, EC 3.5.4.9
   H2O + 5,10-Methenyltetrahydrofolate <-> 10-Formyltetrahydrofolate + H+  (cytoplasm)
   Genes: Paeniclostridium_sordellii_UMC4404__.RAST.CDS.2986 or (Paeniclostridium_sordellii_UMC4404__.RAST.CDS.2984 and Paeniclostridium_sordellii_UMC4404__.RAST.CDS.2984)
   Rhea 23703; KEGG R01655; MetaNetX MNXR101748

11. Glutamate formiminotransferase (EC 2.1.2.5) @ Glutamate formyltransferase
   5-Formiminotetrahydrofolate + L-glutamate <-> N-Formimidoyl-L-glutamate + H+ + 5,6,7,8-Tetrahydrofolate  (cytoplasm)
   Genes: Paeniclostridium_sordellii_UMC4404__.RAST.CDS.136
   MetaNetX MNXR32839

12. dihydropteroate synthase, EC 2.5.1.15
   2-Amino-4-hydroxy-6-hydroxymethyl-7,8-dihydropteridine diphosphate + 4-Aminobenzoate -> Dihydropteroate + Diphosphate  (cytoplasm)
   Genes: Paeniclostridium_sordellii_UMC4404__.RAST.CDS.1002
   MetaNetX MNXR69004

13. alkaline phosphatase (Dihydroneopterin), EC 3.1.3.1
   7,8-dihydroneopterin 3-triphosphate(4-) + 3 H2O -> Dihydroneopterin + 2 H+ + 3 phosphate  (cytoplasm)
   MetaNetX MNXR603

14. dihydroneopterin aldolase, EC 4.1.2.25
   Dihydroneopterin -> 2-Amino-4-hydroxy-6-hydroxymethyl-7,8-dihydropteridine + glycolaldehyde  (cytoplasm)
   Genes: Paeniclostridium_sordellii_UMC4404__.RAST.CDS.1003
   MetaNetX MNXR1567

15. 2-amino-4-hydroxy-6-hydroxymethyldihydropteridine diphosphokinase, EC 2.7.6.3
   2-Amino-4-hydroxy-6-hydroxymethyl-7,8-dihydropteridine + ATP -> 2-Amino-4-hydroxy-6-hydroxymethyl-7,8-dihydropteridine diphosphate + AMP + H+  (cytoplasm)
   Genes: Paeniclostridium_sordellii_UMC4404__.RAST.CDS.1004
   MetaNetX MNXR55638

16. Formiminotetrahydrofolate Cyclodeaminase (Ec 4.3.1.4), EC 3.2.1.18
   5-Formiminotetrahydrofolate + 2 H+ <-> 5,10-Methenyltetrahydrofolate + Ammonium  (cytoplasm)
   Genes: Paeniclostridium_sordellii_UMC4404__.RAST.CDS.138 or Paeniclostridium_sordellii_UMC4404__.RAST.CDS.2985
   MetaNetX MNXR82885

17. Methylenetetrahydrofolate Dehydrogenase (NADP), EC 1.5.1.5
   5,10-Methylenetetrahydrofolate + NADP+ <-> 5,10-Methenyltetrahydrofolate + NADPH  (cytoplasm)
   Genes: Paeniclostridium_sordellii_UMC4404__.RAST.CDS.2984 and Paeniclostridium_sordellii_UMC4404__.RAST.CDS.2984
   Rhea 22815; KEGG R01220; MetaNetX MNXR101749

18. 5-Formethyltetrahydrofolate Cyclo-Ligase, EC 6.3.3.2
   5-formyltetrahydrofolate(2-) + ATP -> ADP + 5,10-Methenyltetrahydrofolate + phosphate  (cytoplasm)
   Genes: Paeniclostridium_sordellii_UMC4404__.RAST.CDS.3424
   Rhea 10491; KEGG R02301; MetaNetX MNXR99668

19. methylenetetrahydrofolate reductase NADPH2, EC 1.5.1.20
   5-Methyltetrahydrofolate + NADP+ <-> 2 H+ + 5,10-Methylenetetrahydrofolate + NADPH  (cytoplasm)
   Genes: Paeniclostridium_sordellii_UMC4404__.RAST.CDS.2982
   MetaNetX MNXR3645

20. GTP 7, 8-8, 9-Dihydrolase, EC 3.5.4.16
   GTP + H2O -> Formamidopyrimidine nucleoside triphosphate  (cytoplasm)
   Genes: Paeniclostridium_sordellii_UMC4404__.RAST.CDS.1001
   MetaNetX MNXR2834

21. Formamidopyrimidine Nucleoside Triphosphate 7, 8-8, 9-Dihydrolase, EC 3.5.4.16
   Formamidopyrimidine nucleoside triphosphate + H2O -> 2,5-Diaminopyrimidine nucleoside triphosphate + Formate + H+  (cytoplasm)
   Genes: Paeniclostridium_sordellii_UMC4404__.RAST.CDS.1001
   MetaNetX MNXR85297

22. GTP 7, 8-8, 9-Dihydrolase, EC 3.5.4.16
   2,5-Diaminopyrimidine nucleoside triphosphate -> 2,5-Diamino-6-(5-triphosphoryl-3,4-trihydroxy-2-oxopentyl)- amino-4-oxopyrimidine  (cytoplasm)
   Genes: Paeniclostridium_sordellii_UMC4404__.RAST.CDS.1001
   MetaNetX MNXR74388

23. 2-Amino-4-Hydroxy-6- (Erythro-1, 2, 3-Trihydroxypropyl) Dihydropteridine Triphosphate 7, 8-8, 9-Dihydrolase, EC 3.5.4.16
   7,8-dihydroneopterin 3-triphosphate(4-) + H2O -> 2,5-Diamino-6-(5-triphosphoryl-3,4-trihydroxy-2-oxopentyl)- amino-4-oxopyrimidine  (cytoplasm)
   Genes: Paeniclostridium_sordellii_UMC4404__.RAST.CDS.1001
   MetaNetX MNXR74304

Subsystem: Folate metabolism